A KEGG organism pathway
Organism: Citrobacter koseri (Prokaryotes > Bacteria > Enterobacteria > Citrobacter)
The steps and any description are KEGG's general ones. This genome's genes are matched to them by orthology.

Reaction sequence 1:
1. 5-Phospho-alpha-D-ribose 1-diphosphate <=> 1-(5-Phospho-D-ribosyl)-ATP. 1-(5-Phospho-D-ribosyl)-ATP + Diphosphate <=> ATP + 5-Phospho-alpha-D-ribose 1-diphosphate (R01071, EC 2.4.2.17). Catalysed by ATP phosphoribosyltransferase: CKO_00766.
2. 1-(5-Phospho-D-ribosyl)-ATP => Phosphoribosyl-AMP. 1-(5-Phospho-D-ribosyl)-ATP + H2O <=> Phosphoribosyl-AMP + Diphosphate (R04035, EC 3.6.1.31). Catalysed by phosphoribosyl-AMP cyclohydrolase / phosphoribosyl-ATP pyrophosphohydrolase: CKO_00759.
3. Phosphoribosyl-AMP => 5-(5-Phospho-D-ribosylaminoformimino)-1-(5-phosphoribosyl)-imidazole-4-carboxamide. Phosphoribosyl-AMP + H2O <=> 5-(5-Phospho-D-ribosylaminoformimino)-1-(5-phosphoribosyl)-imidazole-4-carboxamide (R04037, EC 3.5.4.19). Catalysed by phosphoribosyl-AMP cyclohydrolase: CKO_00923; phosphoribosyl-AMP cyclohydrolase / phosphoribosyl-ATP pyrophosphohydrolase: CKO_00759.
4. 5-(5-Phospho-D-ribosylaminoformimino)-1-(5-phosphoribosyl)-imidazole-4-carboxamide <=> N-(5'-Phospho-D-1'-ribulosylformimino)-5-amino-1-(5''-phospho-D-ribosyl)-4-imidazolecarboxamide (R04640, EC 5.3.1.16). Catalysed by phosphoribosylformimino-5-aminoimidazole carboxamide ribotide isomerase: CKO_00761.
5. N-(5'-Phospho-D-1'-ribulosylformimino)-5-amino-1-(5''-phospho-D-ribosyl)-4-imidazolecarboxamide => D-erythro-1-(Imidazol-4-yl)glycerol 3-phosphate. N-(5'-Phospho-D-1'-ribulosylformimino)-5-amino-1-(5''-phospho-D-ribosyl)-4-imidazolecarboxamide + L-Glutamine <=> D-erythro-1-(Imidazol-4-yl)glycerol 3-phosphate + 1-(5'-Phosphoribosyl)-5-amino-4-imidazolecarboxamide + L-Glutamate (R04558, EC 4.3.2.10). Catalysed by imidazole glycerol-phosphate synthase subunit HisF: CKO_00760; imidazole glycerol-phosphate synthase subunit HisH: CKO_00762.
6. D-erythro-1-(Imidazol-4-yl)glycerol 3-phosphate => 3-(Imidazol-4-yl)-2-oxopropyl phosphate. D-erythro-1-(Imidazol-4-yl)glycerol 3-phosphate <=> 3-(Imidazol-4-yl)-2-oxopropyl phosphate + H2O (R03457, EC 4.2.1.19). Catalysed by imidazoleglycerol-phosphate dehydratase / histidinol-phosphatase: CKO_00763.
7. 3-(Imidazol-4-yl)-2-oxopropyl phosphate <=> L-Histidinol phosphate. L-Histidinol phosphate + 2-Oxoglutarate <=> 3-(Imidazol-4-yl)-2-oxopropyl phosphate + L-Glutamate (R03243, EC 2.6.1.9). Catalysed by histidinol-phosphate aminotransferase: CKO_00764.
8. L-Histidinol phosphate => L-Histidinol. L-Histidinol phosphate + H2O <=> L-Histidinol + Orthophosphate (R03013, EC 3.1.3.15). Catalysed by imidazoleglycerol-phosphate dehydratase / histidinol-phosphatase: CKO_00763.
9. L-Histidinol => L-Histidinal. L-Histidinol + NAD+ <=> L-Histidinal + NADH + H+ (R03012, EC 1.1.1.23). Catalysed by histidinol dehydrogenase: CKO_00765.
10. L-Histidinal => L-Histidine. L-Histidinal + H2O + NAD+ <=> L-Histidine + NADH + H+ (R01163, EC 1.1.1.23). Catalysed by histidinol dehydrogenase: CKO_00765.

Reaction sequence 2 (genes listed for only part of it):
1. L-Histidine => Urocanate. L-Histidine <=> Urocanate + Ammonia (R01168, EC 4.3.1.3). Catalysed by histidine ammonia-lyase: CKO_02356, CKO_02926.
2. Urocanate => 4-Imidazolone-5-propanoate. 4-Imidazolone-5-propanoate <=> Urocanate + H2O (R02914, EC 4.2.1.49). Catalysed by urocanate hydratase: CKO_02357.
3. 4-Imidazolone-5-propanoate => N-Formimino-L-glutamate. 4-Imidazolone-5-propanoate + H2O <=> N-Formimino-L-glutamate (R02288, EC 3.5.2.7). Catalysed by imidazolonepropionase: CKO_02360.
4. N-Formimino-L-glutamate => N-Formyl-L-glutamate. Reaction R02286. No gene is listed for this step.
5. N-Formyl-L-glutamate => L-Glutamate. Reaction R00525. No gene is listed for this step.
  Alternative to steps 4-5: N-Formimino-L-glutamate => L-Glutamate. N-Formimino-L-glutamate + H2O <=> L-Glutamate + Formamide (R02285, EC 3.5.3.8). Catalysed by formiminoglutamase: CKO_02359.

The pathway described above: Histidine metabolism - Citrobacter koseri
KEGG pathway cko00340
Class: Metabolism > Amino acid metabolism

Modules complete in this genome:
  Histidine biosynthesis, PRPP => histidine (M00026)
  Histidine degradation, histidine => N-formiminoglutamate => glutamate (M00045)
